# Protein modification > glycosylation > N-linked glycosylation > complex N-glycan maturation > class-I alpha-mannosidase I

Organism: Solanum tuberosum
Source: MapMan bin assignment (PLAZA 5.0)

Genes assigned to this bin (1):
- PGSC0003DMG402009189

Identifier: 18.1.1.6.3
Parent bin: Protein modification > glycosylation > N-linked glycosylation > complex N-glycan maturation
